# Naphthalene degradation - Mycobacterium lepraemurium
KEGG pathway mlp00626
Organism: Mycobacterium lepraemurium (Prokaryotes > Bacteria > Actinomycetota > Mycobacterium)
Genes are placed on KEGG's reference pathway by orthology. The organism may not use every step.
Class: Metabolism > Xenobiotics biodegradation and metabolism

Reactions:
  1-Hydroxymethylnaphthalene => 1-Naphthaldehyde. 1-Hydroxymethylnaphthalene + NAD+ <=> 1-Naphthaldehyde + NADH + H+ (R06917, EC 1.1.1.1). Catalysed by S-(hydroxymethyl)glutathione dehydrogenase / alcohol dehydrogenase: MLM_0828; alcohol dehydrogenase, propanol-preferring: MLM_2294.
  (2-Naphthyl)methanol => 2-Naphthaldehyde. (2-Naphthyl)methanol + NAD+ <=> 2-Naphthaldehyde + NADH + H+ (R06927, EC 1.1.1.1). Catalysed by S-(hydroxymethyl)glutathione dehydrogenase / alcohol dehydrogenase: MLM_0828; alcohol dehydrogenase, propanol-preferring: MLM_2294.
